Organism: Mus musculus (translated from human by orthology)

Regulation collected from pathway and interaction resources:
1. Tnfsf13b (Tumor necrosis factor ligand superfamily member 13B) activates [this gene product] [CellChatDB, CellPhoneDB, CellTalkDB, DIP, EMBRACE, Fantom5, Guide2Pharma, HINT, HPMR, HPRD, ICELLNET, IntAct, KEGG, Lit-BM-17, Ramilowski2015, SIGNOR, SPIKE, STRING, UniProt, Wang, connectomeDB2020, iTALK, scConnect; PMID 10801128, 10956646, 10880535, 11239407, 11, 17145710]
2. Tnfsf13 activates [this gene product] [CellChatDB, CellPhoneDB, CellTalkDB, Fantom5, Guide2Pharma, HPMR, HPRD, ICELLNET, KEGG, Ramilowski2015, SIGNOR, SPIKE, UniProt, Wang, connectomeDB2020, iTALK; PMID 10956646, 11239407, 17145710]
3. Cd70 (CD70 antigen) acts on [this gene product] [CellTalkDB; PMID 32103204]
4. Signalling regulators without a cited paper, each activates [this gene product]: Anp32b, Dtl [KEGG]
5. Foxp3 (Forkhead box protein P3) regulates transcription of [this gene product] [HTRIdb; PMID 20554955]
6. Binding partners, no direction known: Camlg [HINT, HPRD, InnateDB, Lit-BM-17; PMID 20676093, 9311921, 10880535]; Myd88 [InnateDB, IntAct; PMID 20676093]; Sgta [HINT, HuRI, IntAct; PMID 25910212, 32296183]; Traf2 [HINT, HPRD, InnateDB, Lit-BM-17, SPIKE; PMID 10880535, 20676093, 20184394, 16713569]; Traf5 [HINT, HPRD, InnateDB, Lit-BM-17; PMID 10880535, 20676093]; Traf6 [HINT, HPRD, InnateDB, Lit-BM-17; PMID 10880535, 20676093]

Target: Tnfrsf13b
Identifier: Q9ET35
Protein name: Tumor necrosis factor receptor superfamily member 13B